# Riboflavin metabolism - Nitrosomonas domestica wSCUT-1
KEGG pathway ndm00740
Organism: Nitrosomonas domestica wSCUT-1
Projected from a reference pathway through KEGG orthologs, so not all of it need apply to this organism.
Only part of this genome's gene assignments is listed here.
Class: Metabolism > Metabolism of cofactors and vitamins

Reactions
GTP => 2,5-Diamino-6-(5-phospho-D-ribosylamino)pyrimidin-4(3H)-one. GTP + 4 H2O <=> Formate + 2,5-Diamino-6-(5-phospho-D-ribosylamino)pyrimidin-4(3H)-one + 2 Orthophosphate (R00425, EC 3.5.4.25). Catalysed by 3,4-dihydroxy 2-butanone 4-phosphate synthase / GTP cyclohydrolase II: ribBA (RBH92_11840).
D-Ribulose 5-phosphate => L-3,4-Dihydroxybutan-2-one 4-phosphate. D-Ribulose 5-phosphate <=> L-3,4-Dihydroxybutan-2-one 4-phosphate + Formate (R07281, EC 4.1.99.12). Catalysed by 3,4-dihydroxy 2-butanone 4-phosphate synthase / GTP cyclohydrolase II: ribBA.
